One subsystem of EMBL GEMs Halobacillus hunanensis Marseille P3457, a genome-scale metabolic model of Halobacillus hunanensis Marseille P3457: 3 reactions and 3 genes.
The model file names no subsystems; reactions are grouped by the subsystem or pathway that their identifiers have in BiGG, VMH, KEGG or MetaCyc, so a group may be only a fragment of its pathway.

- AMP + Inorganic triphosphate <=> ADP + Diphosphate in the cytosol. Adenylate kinase (Inorganic triphosphate) (EC 2.7.4.3), encoded by WP_079525167.1.
- CMP + H+ + H2O => Ammonium + UMP in the cytosol. CMP deaminase (EC 3.5.4.12), encoded by WP_079530335.1.
- ATP + Ammonium + UTP => ADP + CTP + 2 H+ + Phosphate in the cytosol. CTP synthase  NH3 (EC 6.3.4.2), encoded by WP_079528313.1.

Genes: WP_079525167.1, WP_079530335.1, WP_079528313.1

Subsystem: Nucleotide Metabolism